Organism: Suhomyces tanzawaensis NRRL Y-17324. Proteins placed by automatic annotation (unreviewed entries).

Sub-pathway: L-homocysteine from S-adenosyl-L-homocysteine
Step 1 of 1: adenosylhomocysteinase (EC 3.13.2.1). Genes: CANTADRAFT_7053 (A0A1E4SGR4)
  S-adenosyl-L-homocysteine + H2O = L-homocysteine + adenosine [RHEA:21708]

Pathway: L-homocysteine biosynthesis (amino-acid biosynthesis) in Suhomyces tanzawaensis NRRL Y-17324.
